A KEGG organism pathway
Organism: Enterococcus montenegrensis (Prokaryotes > Bacteria > Bacilli > Enterococcus)
The steps and any description are KEGG's general ones. This genome's genes are matched to them by orthology.
Only part of this genome's gene assignments is listed here.

Reactions
- 2-Oxo-3-hydroxy-4-phosphobutanoate <=> O-Phospho-4-hydroxy-L-threonine. O-Phospho-4-hydroxy-L-threonine + 2-Oxoglutarate <=> 2-Oxo-3-hydroxy-4-phosphobutanoate + L-Glutamate (R05085, EC 2.6.1.52). Catalysed by phosphoserine aminotransferase: serC (P3T75_10320).
- O-Phospho-4-hydroxy-L-threonine => 4-Hydroxy-L-threonine. O-Phospho-4-hydroxy-L-threonine + H2O <=> 4-Hydroxy-L-threonine + Orthophosphate (R05086, EC 4.2.3.1). Catalysed by threonine synthase: thrC (P3T75_08680).
- Pyridoxal => Pyridoxal phosphate. ATP + Pyridoxal <=> ADP + Pyridoxal phosphate (R00174, EC 2.7.1.35). Catalysed by pyridoxine kinase: thiD (P3T75_01320), P3T75_06995.
- Pyridoxine => Pyridoxine phosphate. ATP + Pyridoxine <=> ADP + Pyridoxine phosphate (R01909, EC 2.7.1.35). Catalysed by pyridoxine kinase: thiD, P3T75_06995.
- Pyridoxamine => Pyridoxamine phosphate. ATP + Pyridoxamine <=> ADP + Pyridoxamine phosphate (R02493, EC 2.7.1.35). Catalysed by pyridoxine kinase: thiD, P3T75_06995.

This pathway is Vitamin B6 metabolism - Enterococcus montenegrensis.
KEGG pathway ems00750
Class: Metabolism > Metabolism of cofactors and vitamins
